Organism: Peptoclostridium litorale DSM 5388. Proteins placed by automatic annotation (unreviewed entries).

Sub-pathway: malonyl-CoA from acetyl-CoA
Step 1 of 1: biotin carboxylase (EC 6.3.4.14). Genes: accC (CLIT_4c00570, A0A069RJA5)
  N(6)-biotinyl-L-lysyl-[protein] + hydrogencarbonate + ATP = N(6)-carboxybiotinyl-L-lysyl-[protein] + ADP + phosphate + H(+) [RHEA:13501]
Step 1 of 1: acetyl-CoA carboxytransferase (EC 2.1.3.15). Genes: accD (CLIT_4c00560, A0A069RGR2), accA (CLIT_4c00550, A0A069RHG5)
  N(6)-carboxybiotinyl-L-lysyl-[protein] + acetyl-CoA = N(6)-biotinyl-L-lysyl-[protein] + malonyl-CoA [RHEA:54728]

Pathway: malonyl-CoA biosynthesis (lipid metabolism) in Peptoclostridium litorale DSM 5388.
